One subsystem of Gut microbiome atlas model msp_0254, a genome-scale metabolic model of unclassified Lachnoclostridium (metagenomic species pangenome msp_0254): 18 reactions.
The model file names no subsystems; reactions are grouped by the subsystem or pathway that their identifiers have in BiGG, VMH, KEGG or MetaCyc, so a group may be only a fragment of its pathway.

- ATP + H+ + L-Tyrosine + tRNA(Tyr) → PPi + AMP + L-Tyrosyl-tRNA(Tyr) in the cytosol. L-Tyrosine:tRNA(Tyr) ligase (AMP-forming) (EC 6.1.1.1), no gene assigned.
- ATP + L-Alanine + H+ + tRNA(Ala) → PPi + AMP + L-Alanyl-tRNA in the cytosol. L-Alanine:tRNA(Ala) ligase (AMP-forming) (EC 6.1.1.7), no gene assigned.
- ATP + L-Arginine + H+ + tRNA(Arg) → PPi + AMP + L-Arginyl-tRNA in the cytosol. L-Arginine:tRNA(Arg) ligase (AMP-forming) (EC 6.1.1.19), no gene assigned.
- ATP + H+ + L-Asparagine + tRNA(Asn) → PPi + AMP + Asn-tRNA(Asn) in the cytosol. L-Asparagine:tRNA(Asn) ligase (AMP-forming) (EC 6.1.1.22), no gene assigned.
- ATP + H+ + L-Cysteine + tRNA(Cys) → PPi + AMP + L-Cysteinyl-tRNA(Cys) in the cytosol. L-Cysteine:tRNA(Cys) ligase (AMP-forming) (EC 6.1.1.16), no gene assigned.
- ATP + L-Glutamine + H+ + tRNA(Gln) → PPi + AMP + Gln-tRNA(Gln) in the cytosol. L-Glutamine:tRNA(Gln) ligase (AMP-forming) (EC 6.1.1.18), no gene assigned.
- ATP + Glycine + H+ + tRNA(Gly) → PPi + AMP + Glycyl-tRNA(Gly) in the cytosol. Glycine:tRNA(Gly) ligase (AMP-forming) (EC 6.1.1.14), no gene assigned.
- ATP + H+ + L-Histidine + tRNA(His) → PPi + AMP + L-Histidyl-tRNA(His) in the cytosol. L-Histidine:tRNA(His) ligase (AMP-forming) (EC 6.1.1.21), no gene assigned.
- ATP + H+ + L-Isoleucine + tRNA(Ile) → PPi + AMP + L-Isoleucyl-tRNA(Ile) in the cytosol. L-Isoleucine:tRNA(Ile) ligase (AMP-forming) (EC 6.1.1.5), no gene assigned.
- ATP + H+ + L-Leucine + tRNA(Leu) → PPi + AMP + L-Leucyl-tRNA in the cytosol. L-Leucine:tRNA(Leu) ligase (AMP-forming) (EC 6.1.1.4), no gene assigned.
- ATP + L-Methionine + H+ + tRNA(Met) → PPi + AMP + L-Methionyl-tRNA in the cytosol. L-Methionine:tRNAMet ligase (AMP-forming) (EC 6.1.1.10), no gene assigned.
- ATP + L-Phenylalanine + H+ + tRNA(Phe) → PPi + AMP + L-Phenylalanyl-tRNA(Phe) in the cytosol. L-Phenylalanine:tRNA(Ala) ligase (AMP-forming) (EC 6.1.1.20), no gene assigned.
- ATP + H+ + L-Proline + tRNA(Pro) → PPi + AMP + L-Prolyl-tRNA(Pro) in the cytosol. L-Proline:tRNA(Pro) ligase (AMP-forming) (EC 6.1.1.15), no gene assigned.
- ATP + L-Serine + tRNA(Ser) → PPi + AMP + L-Seryl-tRNA(Ser) in the cytosol. L-Serine:tRNA(Ser) ligase (AMP-forming) (EC 6.1.1.11), no gene assigned.
- ATP + L-Threonine + tRNA(Thr) → PPi + AMP + L-Threonyl-tRNA(Thr) in the cytosol. L-Threonine:tRNA(Thr) ligase (AMP-forming) (EC 6.1.1.3), no gene assigned.
- ATP + L-Tryptophan + H+ + tRNA(Trp) → PPi + AMP + L-Tryptophanyl-tRNA(Trp) in the cytosol. L-Tryptophan -tRNA(Trp) ligase (AMP-forming) (EC 6.1.1.2), no gene assigned.
- ATP + H+ + L-Valine + tRNA(Val) → PPi + AMP + L-Valyl-tRNA(Val) in the cytosol. L-Valine:tRNAVal ligase (AMP-forming) (EC 6.1.1.9), no gene assigned.
- ATP + L-Aspartate + H+ + tRNA(Asp) → PPi + AMP + L-Aspartyl-tRNA(Asp) in the cytosol. L-Aspartate:tRNA(Asp) ligase (AMP-forming) (EC 6.1.1.12, 6.1.1.23), no gene assigned.

Subsystem: Aminoacyl-tRNA biosynthesis